Isopentenyl diphosphate biosynthesis via mevalonate pathway in Hemiprocne comata

Class: Isoprenoid biosynthesis. Proteins placed by automatic annotation (unreviewed entries).

Sub-pathway: isopentenyl diphosphate from (R)-mevalonate
Step 1 of 3: mevalonate kinase (EC 2.7.1.36). Genes: Mvk (HEMCOM_R09162, A0A7K9D870)
  (R)-mevalonate + ATP = (R)-5-phosphomevalonate + ADP + H(+) [RHEA:17065]
